5-phospho-alpha-D-ribose 1-diphosphate biosynthesis in Maridesulfovibrio gilichinskyi

Class: Metabolic intermediate biosynthesis. Proteins placed by automatic annotation (unreviewed entries).

Sub-pathway: 5-phospho-alpha-D-ribose 1-diphosphate from D-ribose 5-phosphate (route I)
Step 1 of 1: ribose-phosphate diphosphokinase (EC 2.7.6.1). Genes: prs (SAMN06295933_1429, A0A1X7CYD5)
  D-ribose 5-phosphate + ATP = 5-phospho-alpha-D-ribose 1-diphosphate + AMP + H(+) [RHEA:15609]
